Organism: Triticum dicoccoides
Source: MapMan bin assignment (PLAZA 5.0)

Feruroyl-coenzyme A transferase (3):
LOC119268239, LOC119354014, TRIDC2BG028530

MapMan bin: Cell wall organisation > cutin and suberin > alkyl-hydrocinnamate biosynthesis
Identifier: 21.9.2
Parent bin: Cell wall organisation > cutin and suberin
Child terms with annotated genes: Cell wall organisation > cutin and suberin > alkyl-hydrocinnamate biosynthesis > feruroyl-coenzyme A transferase (3)
